L-homocysteine biosynthesis in Falcunculus frontatus

Class: Amino-acid biosynthesis. Proteins placed by automatic annotation (unreviewed entries).

Sub-pathway: L-homocysteine from S-adenosyl-L-homocysteine
Step 1 of 1: adenosylhomocysteinase (EC 3.13.2.1). Genes: Ahcya (FALFRO_R11859, A0A7K6LS62), Ahcyl1 (FALFRO_R11639, A0A7K6LS74)
  S-adenosyl-L-homocysteine + H2O = L-homocysteine + adenosine [RHEA:21708]
